Archaeal ribosomal proteins in Polymorphum gilvum SL003B-26A1

Genome GCF_000192745.1 (Alphaproteobacteria); 1 of 33 orthologous groups present.

- Rpl7Ae, Ribosomal protein L7Ae (RNA K-turn-binding protein) (COG1358): SL003B_RS21705 (WP_013655019.1, 215 aa)
Not found in this genome: RPP1A (COG2058), RPL13 (COG4352), RPL14A (COG2163), RPL15A (COG1632), RPL18A (COG1727), RPL19A (COG2147), RPL20A (COG2157), RPL21A (COG2139), RPL24A (COG2075), RPL30E (COG1911), RPL31A (COG2097), Rpl32e (COG1717), RPL34A (COG2174), Rpl35A (COG2451), RPL43A (COG1997), RPL37A (COG2126), RPL39 (COG2167), RPL40A (COG1552), RPL42A (COG1631), RPS3A (COG1890), RPS4A (COG1471), RPS6A (COG2125), RPS8A (COG2007), RPS17A (COG1383), RPS19A (COG2238), RPS24A (COG2004), RPS25 (COG4901), RPS26B (COG4830), RPS27ae (COG1998), RPS27A (COG2051), RPS28A (COG2053), RPS30 (COG4919)
